Biotin biosynthesis in Thiorhodococcus drewsii AZ1

Class: Cofactor biosynthesis. Proteins placed by automatic annotation (unreviewed entries).

Sub-pathway: 7,8-diaminononanoate from 8-amino-7-oxononanoate (SAM route)
Step 1 of 1: adenosylmethionine--8-amino-7-oxononanoate transaminase (EC 2.6.1.62). Genes: bioA (ThidrDRAFT_3575, G2E5L2)
  (8S)-8-amino-7-oxononanoate + S-adenosyl-L-methionine = S-adenosyl-4-methylsulfanyl-2-oxobutanoate + (7R,8S)-7,8-diammoniononanoate [RHEA:16861]

Sub-pathway: biotin from 7,8-diaminononanoate
Step 1 of 2: dethiobiotin synthase (EC 6.3.3.3). Genes: bioD (ThidrDRAFT_1677, G2E064)
  (7R,8S)-7,8-diammoniononanoate + CO2 + ATP = (4R,5S)-dethiobiotin + ADP + phosphate + 3 H(+) [RHEA:15805]
Step 2 of 2: biotin synthase (EC 2.8.1.6). Genes: bioB (ThidrDRAFT_1681, G2E068)
  (4R,5S)-dethiobiotin + (sulfur carrier)-SH + 2 reduced [2Fe-2S]-[ferredoxin] + 2 S-adenosyl-L-methionine = (sulfur carrier)-H + biotin + 2 5'-deoxyadenosine + 2 L-methionine + 2 oxidized [2Fe-2S]-[ferredoxin] [RHEA:22060]

Not placed at a step:
Member: malonyl-[acyl-carrier protein] O-methyltransferase (EC 2.1.1.197). Genes: bioC (ThidrDRAFT_1678, G2E065)
  malonyl-[ACP] + S-adenosyl-L-methionine = malonyl-[ACP] methyl ester + S-adenosyl-L-homocysteine [RHEA:17105]
Member: 8-amino-7-oxononanoate synthase (EC 2.3.1.47). Genes: bioF (ThidrDRAFT_1680, G2E067)
  6-carboxyhexanoyl-[ACP] + L-alanine + H(+) = (8S)-8-amino-7-oxononanoate + holo-[ACP] + CO2 [RHEA:42288]
Member: pimeloyl-[acyl-carrier protein] methyl ester esterase (EC 3.1.1.85). Genes: bioH (ThidrDRAFT_1679, G2E066)
  6-carboxyhexanoyl-[ACP] methyl ester + H2O = 6-carboxyhexanoyl-[ACP] + methanol + H(+) [RHEA:42700]
